Organism: Stachybotrys chartarum IBT 7711. Proteins placed by automatic annotation (unreviewed entries).

Sub-pathway: 4-aminobenzoate from chorismate
Step 1 of 2: aminodeoxychorismate synthase (EC 2.6.1.85). Genes: S7711_01384 (A0A084B6T4)
  chorismate + L-glutamine = 4-amino-4-deoxychorismate + L-glutamate [RHEA:11672]

Sub-pathway: 7,8-dihydrofolate from 2-amino-4-hydroxy-6-hydroxymethyl-7,8-dihydropteridine diphosphate and 4-aminobenzoate
Step 1 of 2: dihydropteroate synthase (EC 2.5.1.15); 2-amino-4-hydroxy-6-hydroxymethyldihydropteridine diphosphokinase (EC 2.7.6.3); dihydroneopterin aldolase (EC 4.1.2.25). Genes: S7711_05663 (A0A084B1H1)
  (7,8-dihydropterin-6-yl)methyl diphosphate + 4-aminobenzoate = 7,8-dihydropteroate + diphosphate [RHEA:19949]
  6-hydroxymethyl-7,8-dihydropterin + ATP = (7,8-dihydropterin-6-yl)methyl diphosphate + AMP + H(+) [RHEA:11412]
  7,8-dihydroneopterin = 6-hydroxymethyl-7,8-dihydropterin + glycolaldehyde [RHEA:10540]

Not placed at a step:
Other members. Genes: S7711_04357 (A0A084AY69)

Pathway: tetrahydrofolate biosynthesis (cofactor biosynthesis) in Stachybotrys chartarum IBT 7711.
